CDP-diacylglycerol biosynthesis in Linderina pennispora

Class: Phospholipid metabolism. Proteins placed by automatic annotation (unreviewed entries).

Sub-pathway: CDP-diacylglycerol from sn-glycerol 3-phosphate
Step 3 of 3: phosphatidate cytidylyltransferase (EC 2.7.7.41). Genes: DL89DRAFT_273587 (A0A1Y1WJR9)
  a 1,2-diacyl-sn-glycero-3-phosphate + CTP + H(+) = a CDP-1,2-diacyl-sn-glycerol + diphosphate [RHEA:16229]

Not placed at a step:
Other members. Genes: DL89DRAFT_165921 (A0A1Y1W8C2)
